Lysine degradation - Stenotrophomonas rhizophila
KEGG pathway srh00310
Organism: Stenotrophomonas rhizophila (Prokaryotes > Bacteria > other Gammaproteobacteria > Stenotrophomonas)
Projected from a reference pathway through KEGG orthologs, so not all of it need apply to this organism.
Class: Metabolism > Amino acid metabolism

Reactions:
  5-Oxopentanoate <=> Glutarate. 5-Oxopentanoate + NAD+ + H2O <=> Glutarate + NADH + H+ (R02401, EC 1.2.1.20). Catalysed by succinate-semialdehyde dehydrogenase / glutarate-semialdehyde dehydrogenase: BAY15_1465.
  Glutaryl-CoA => Crotonoyl-CoA. Glutaryl-CoA + Electron-transferring flavoprotein <=> Crotonoyl-CoA + Reduced electron-transferring flavoprotein + CO2 (R02488, EC 1.3.8.6). Catalysed by glutaryl-CoA dehydrogenase: BAY15_0293.
  Crotonoyl-CoA => (S)-3-Hydroxybutanoyl-CoA. (S)-3-Hydroxybutanoyl-CoA <=> Crotonoyl-CoA + H2O (R03026, EC 4.2.1.17). Catalysed by 3-hydroxyacyl-CoA dehydrogenase / enoyl-CoA hydratase / 3-hydroxybutyryl-CoA epimerase: BAY15_2742.
  (S)-3-Hydroxybutanoyl-CoA <=> Acetoacetyl-CoA. (S)-3-Hydroxybutanoyl-CoA + NAD+ <=> Acetoacetyl-CoA + NADH + H+ (R01975, EC 1.1.1.35). Catalysed by 3-hydroxyacyl-CoA dehydrogenase / enoyl-CoA hydratase / 3-hydroxybutyryl-CoA epimerase: BAY15_2742.
  Acetoacetyl-CoA => Acetyl-CoA. 2 Acetyl-CoA <=> CoA + Acetoacetyl-CoA (R00238, EC 2.3.1.9). Catalysed by acetyl-CoA C-acetyltransferase: BAY15_0257, BAY15_2716.
  L-2-Aminoadipate 6-semialdehyde <=> L-2-Aminoadipate (R13037). Catalysed by L-aminoadipate-semialdehyde dehydrogenase: BAY15_1734.
  2-Oxoadipate => (R)-2-Hydroxyglutarate. 2-Oxoadipate + Oxygen <=> (R)-2-Hydroxyglutarate + CO2 (R13011, EC 1.13.11.93). Catalysed by 2-oxoadipate dioxygenase/decarboxylase: BAY15_0562.
  [Dihydrolipoyllysine-residue succinyltransferase] S-glutaryldihydrolipoyllysine => Glutaryl-CoA. Glutaryl-CoA + Enzyme N6-(dihydrolipoyl)lysine <=> CoA + [Dihydrolipoyllysine-residue succinyltransferase] S-glutaryldihydrolipoyllysine (R02571, EC 2.3.1.61). Catalysed by 2-oxoglutarate dehydrogenase E2 component (dihydrolipoamide succinyltransferase): BAY15_2379.
  Enzyme N6-(dihydrolipoyl)lysine => Enzyme N6-(lipoyl)lysine. Enzyme N6-(dihydrolipoyl)lysine + NAD+ <=> Enzyme N6-(lipoyl)lysine + NADH + H+ (R07618, EC 1.8.1.4). Catalysed by dihydrolipoyl dehydrogenase: BAY15_2380, BAY15_3267.

Compounds on the reference map, across all species:
Acetyl-CoA; 2-Oxoglutarate; Glycine; Succinate; L-Lysine; Thiamin diphosphate; Butanoyl-CoA; Acetoacetate; 2-Oxoadipate; Acetoacetyl-CoA; L-Pipecolate; 5-Aminopentanoate; N6-(L-1,3-Dicarboxypropyl)-L-lysine; (S)-2,3,4,5-Tetrahydropyridine-2-carboxylate; Carnitine; Glutarate; Glutaryl-CoA; D-Lysine; Crotonoyl-CoA; L-2-Aminoadipate; 5-Aminopentanamide; (R)-2-Hydroxyglutarate; (3S)-3,6-Diaminohexanoate; (S)-3-Hydroxybutanoyl-CoA; 4-Trimethylammoniobutanal; 4-Trimethylammoniobutanoate; (3S,5S)-3,5-Diaminohexanoate; Procollagen 5-hydroxy-L-lysine; (3S)-3-Hydroxy-N6,N6,N6-trimethyl-L-lysine; Cadaverine; Protein lysine; N6-Acetyl-L-lysine; 5-Acetamidopentanoate; (S)-2-Hydroxyglutarate; 6-Amino-2-oxohexanoate; 5-Oxopentanoate; 5-Phosphooxy-L-lysine; (S)-5-Amino-3-oxohexanoic acid; N6,N6,N6-Trimethyl-L-lysine; D-Lysopine; L-2-Aminoadipate 6-semialdehyde; Delta1-Piperideine-2-carboxylate; 5-(D-Galactosyloxy)-L-lysine-procollagen; (2R,5S)-2,5-Diaminohexanoate; L-3-Aminobutyryl-CoA; Protein N6-methyl-L-lysine; Protein N6,N6-dimethyl-L-lysine; Protein N6,N6,N6-trimethyl-L-lysine; 6-Acetamido-2-oxohexanoate; 2-Amino-5-oxohexanoate; [Dihydrolipoyllysine-residue succinyltransferase] S-glutaryldihydrolipoyllysine; 5-Aminopentanal; Enzyme N6-(lipoyl)lysine; Enzyme N6-(dihydrolipoyl)lysine; L-Hydroxylysine; 4-Carboxy-1-hydroxybutyryl-ThPP

Related pathways:
  Citrate cycle (TCA cycle); Lysine biosynthesis; Penicillin and cephalosporin biosynthesis; Biotin metabolism
